Organism: Gordonibacter massiliensis (ex Traore et al. 2017). Proteins placed by automatic annotation (unreviewed entries).

Member: pyridoxal 5'-phosphate synthase (glutamine hydrolyzing) (EC 4.3.3.6). Genes: pdxS (H7313_05850, A0A842JBL4)
  aldehydo-D-ribose 5-phosphate + D-glyceraldehyde 3-phosphate + L-glutamine = pyridoxal 5'-phosphate + L-glutamate + phosphate + 3 H2O + H(+) [RHEA:31507]
Member: pyridoxal 5'-phosphate synthase (glutamine hydrolyzing) (EC 4.3.3.6); glutaminase (EC 3.5.1.2). Genes: pdxT (H7313_05845, A0A842JAK3)
  aldehydo-D-ribose 5-phosphate + D-glyceraldehyde 3-phosphate + L-glutamine = pyridoxal 5'-phosphate + L-glutamate + phosphate + 3 H2O + H(+) [RHEA:31507]
  L-glutamine + H2O = L-glutamate + NH4(+) [RHEA:15889]

Pathway: pyridoxal 5'-phosphate biosynthesis (cofactor biosynthesis) in Gordonibacter massiliensis (ex Traore et al. 2017).
